One subsystem of EMBL GEMs Microvirga vignae BR3299, a genome-scale metabolic model of Microvirga vignae BR3299: 89 reactions and 4 genes.
The model file names no subsystems; reactions are grouped by the subsystem or pathway that their identifiers have in BiGG, VMH, KEGG or MetaCyc, so a group may be only a fragment of its pathway.

1. 23cAMP transport via diffusion (extracellular to periplasm)
   2',3'-Cyclic AMP [extracellular space] <-> 2',3'-Cyclic AMP [periplasm]

2. 23cCMP transport via diffusion (extracellular to periplasm)
   2',3'-Cyclic CMP [extracellular space] <-> 2',3'-Cyclic CMP [periplasm]

3. 23cGMP transport via diffusion (extracellular to periplasm)
   2',3'-Cyclic GMP [extracellular space] <-> 2',3'-Cyclic GMP [periplasm]

4. 23cUMP transport via diffusion (extracellular to periplasm)
   2',3'-Cyclic UMP [extracellular space] <-> 2',3'-Cyclic UMP [periplasm]

5. 3 hydroxyphenylacetic acid transport via diffusion extracellular to periplasm
   3 Hydroxyphenylacetic acid [extracellular space] <-> 3 Hydroxyphenylacetic acid [periplasm]
   Genes: WP_047187054.1

6. Acetate transport via diffusion (extracellular to periplasm)
   Acetate [extracellular space] <-> Acetate [periplasm]
   Genes: WP_047189208.1 or WP_084730793.1

7. Alpha-ketoglutarate transport via diffusion (extracellular to periplasm)
   2-Oxoglutarate [extracellular space] <-> 2-Oxoglutarate [periplasm]

8. L-asparagine transport via diffusion (extracellular to periplasm)
   L-Asparagine [extracellular space] <-> L-Asparagine [periplasm]

9. Arsenite transport via diffusion (extracellular to periplasm)
   Arsenite [extracellular space] <-> Arsenite [periplasm]

10. L-aspartate transport via diffusion (extracellular to periplasm)
   L-Aspartate [extracellular space] <-> L-Aspartate [periplasm]

11. Butanesulfonate transport via diffusion (extracellular to periplasm)
   Butanesulfonate [extracellular space] <-> Butanesulfonate [periplasm]
   Genes: WP_047189208.1 or WP_084730793.1

12. Butyrate transport via diffusion (extracellular to periplasm)
   Butyrate (n-C4:0) [extracellular space] <-> Butyrate (n-C4:0) [periplasm]
   Genes: WP_047189208.1 or WP_084730793.1

13. Calcium (Ca+2) transport via diffusion (extracellular to periplasm), EC 3.6.3.8
   Calcium [extracellular space] <-> Calcium [periplasm]
   Genes: WP_047189208.1 or WP_084730793.1

14. Cadmium (Cd+2) transport via diffusion (extracellular to periplasm)
   Cadmium [extracellular space] <-> Cadmium [periplasm]
   Genes: WP_047189208.1 or WP_084730793.1

15. L-Cysteinylglycine transport via diffusion (extracellular to periplasm)
   Cys-Gly [extracellular space] <-> Cys-Gly [periplasm]

16. Chloride (Cl-1) transport via diffusion (extracellular to periplasm)
   Chloride [extracellular space] <-> Chloride [periplasm]
   Genes: WP_047189208.1 or WP_084730793.1

17. CO2 transport via diffusion (extracellular to periplasm)
   CO2 [extracellular space] <-> CO2 [periplasm]
   Genes: WP_047189208.1 or WP_084730793.1

18. Cobalt (Co+2) transport via diffusion (extracellular to periplasm)
   Co2+ [extracellular space] <-> Co2+ [periplasm]
   Genes: WP_047189208.1 or WP_084730793.1

19. Copper (Cu+2) transport via diffusion (extracellular to periplasm)
   Cu2+ [extracellular space] <-> Cu2+ [periplasm]
   Genes: WP_047189208.1 or WP_084730793.1

20. Copper (Cu+1) transport via diffusion (extracellular to periplasm)
   Cu+ [extracellular space] <-> Cu+ [periplasm]
   Genes: WP_047189208.1 or WP_084730793.1

21. D-arabinose transport via diffusion (extracellular to periplasm)
   D Arabinose [extracellular space] <-> D Arabinose [periplasm]
   Genes: WP_047187054.1

22. Decanoate transport via diffusion (extracellular to periplasm)
   Decanoate (n-C10:0) [extracellular space] <-> Decanoate (n-C10:0) [periplasm]

23. Ethanesulfonate transport via diffusion (extracellular to periplasm)
   Ethanesulfonate [extracellular space] <-> Ethanesulfonate [periplasm]
   Genes: WP_047189208.1 or WP_084730793.1

24. Ethanol transport via diffusion (extracellular to periplasm)
   Ethanol [extracellular space] <-> Ethanol [periplasm]
   Genes: WP_047189208.1 or WP_084730793.1

25. Iron (II) transport via diffusion (extracellular to periplasm)
   Fe2+ [extracellular space] <-> Fe2+ [periplasm]
   Genes: WP_047189208.1 or WP_084730793.1

26. Iron (III) transport via diffusion (extracellular to periplasm)
   Fe3+ [extracellular space] <-> Fe3+ [periplasm]
   Genes: WP_047189208.1 or WP_084730793.1

27. Formate transport via diffusion (extracellular to periplasm)
   Formate [extracellular space] <-> Formate [periplasm]
   Genes: WP_047189208.1 or WP_084730793.1

28. Fructoselysine transporter via diffusion (extracellular)
   Fructoselysine [extracellular space] <-> Fructoselysine [periplasm]

29. Fumarate transport via diffusion (extracellular to periplasm)
   Fumarate [extracellular space] <-> Fumarate [periplasm]

30. Glycero-3-phosphocholine transport via diffusion (extracellular to periplasm)
   Sn-Glycero-3-phosphocholine [extracellular space] <-> Sn-Glycero-3-phosphocholine [periplasm]

31. Glycero-3-phospho-1-inositol transport via diffusion (extracellular to periplasm)
   Sn-Glycero-3-phospho-1-inositol [extracellular space] <-> Sn-Glycero-3-phospho-1-inositol [periplasm]

32. Glycerophosphserine transport via diffusion (extracellular to periplasm)
   Glycerophosphoserine [extracellular space] <-> Glycerophosphoserine [periplasm]

33. L-galactonate transport via diffusion (extracellular to periplasm)
   L-Galactonate [extracellular space] <-> L-Galactonate [periplasm]

34. D-galacturonate transport via diffusion (extracellular to periplasm)
   D-Galacturonate [extracellular space] <-> D-Galacturonate [periplasm]
   Genes: WP_047189208.1 or WP_084730793.1

35. D-glucuronat transport via diffusion (extracellular to periplasm)
   D-Glucuronate [extracellular space] <-> D-Glucuronate [periplasm]
   Genes: WP_047189208.1 or WP_084730793.1

36. L-glutamine transport via diffusion (extracellular to periplasm)
   L-Glutamine [extracellular space] <-> L-Glutamine [periplasm]

37. Glycine betaine transport via diffusion (extracellular to periplasm)
   Glycine betaine [extracellular space] <-> Glycine betaine [periplasm]

38. Glycerol-2-phosphate transport via diffusion (extracellular to periplasm)
   Glycerol 2-phosphate [extracellular space] <-> Glycerol 2-phosphate [periplasm]

39. Glycerol transport via diffusion (extracellular to periplasm)
   Glycerol [extracellular space] <-> Glycerol [periplasm]
   Genes: WP_047189208.1 or WP_084730793.1

40. Glycine transport via diffusion (extracellular to periplasm)
   Glycine [extracellular space] <-> Glycine [periplasm]

41. Guanosine transport via diffusion (extracellular to periplasm)
   Guanosine [extracellular space] <-> Guanosine [periplasm]

42. H2O transport via diffusion (extracellular to periplasm)
   H2O [extracellular space] <-> H2O [periplasm]
   Genes: WP_047189208.1 or WP_047189252.1 or WP_084730793.1 (can also be spontaneous)

43. Hydrogen transport via diffusion (extracellular to periplasm)
   H2 [extracellular space] <-> H2 [periplasm]
   Genes: WP_047189208.1 or WP_084730793.1

44. L-histidine transport via diffusion (extracellular to periplasm)
   L-Histidine [extracellular space] <-> L-Histidine [periplasm]

45. Proton transport via diffusion (extracellular to periplasm)
   H+ [extracellular space] <-> H+ [periplasm]
   Genes: WP_047189208.1 or WP_084730793.1

46. Hypoxanthine transport via diffusion (extracellular to periplasm)
   Hypoxanthine [extracellular space] <-> Hypoxanthine [periplasm]
   Genes: WP_047189208.1 or WP_084730793.1

47. L-isoleucine transport via diffusion (extracellular to periplasm)
   L-Isoleucine [extracellular space] <-> L-Isoleucine [periplasm]
   Genes: WP_047189208.1 or WP_084730793.1

48. Isethionate transport via diffusion (extracellular to periplasm)
   Isethionic acid [extracellular space] <-> Isethionic acid [periplasm]
   Genes: WP_047189208.1 or WP_084730793.1

49. Potassium transport via diffusion (extracellular to periplasm)
   Potassium [extracellular space] <-> Potassium [periplasm]
   Genes: WP_047189208.1 or WP_084730793.1

50. L-leucine transport via diffusion (extracellular to periplasm)
   L-Leucine [extracellular space] <-> L-Leucine [periplasm]
   Genes: WP_047189208.1 or WP_084730793.1

51. L-lysine transport via diffusion (extracellular to periplasm)
   L-Lysine [extracellular space] <-> L-Lysine [periplasm]
   Genes: WP_047189208.1 or WP_084730793.1

52. D-Malate transport via diffusion (extracellular to periplasm)
   D-Malate [extracellular space] <-> D-Malate [periplasm]

53. Methanol transport via diffusion (extracellular to periplasm)
   Methanol [extracellular space] <-> Methanol [periplasm]
   Genes: WP_047189208.1 or WP_084730793.1

54. L-methionine transport via diffusion (extracellular to periplasm)
   L-Methionine [extracellular space] <-> L-Methionine [periplasm]

55. Magnesium (Mg+2) transport via diffusion (extracellular to periplasm)
   Magnesium [extracellular space] <-> Magnesium [periplasm]
   Genes: WP_047189208.1 or WP_084730793.1

56. Manganese (Mn+2) transport via diffusion (extracellular to periplasm)
   Mn2+ [extracellular space] <-> Mn2+ [periplasm]
   Genes: WP_047189208.1 or WP_084730793.1

57. Molybdate transport via diffusion (extracellular to periplasm)
   Molybdate [extracellular space] <-> Molybdate [periplasm]
   Genes: WP_047189208.1 or WP_084730793.1

58. Methanesulfonate transport via diffusion (extracellular to periplasm)
   Methanesulfonate [extracellular space] <-> Methanesulfonate [periplasm]
   Genes: WP_047189208.1 or WP_084730793.1

59. Sodium transport via diffusion (extracellular to periplasm)
   Sodium [extracellular space] <-> Sodium [periplasm]
   Genes: WP_047189208.1 or WP_084730793.1

60. Ammonia transport via diffusion (extracellular to periplasm)
   Ammonium [extracellular space] <-> Ammonium [periplasm]
   Genes: WP_047189208.1 or WP_084730793.1 (can also be spontaneous)

61. Nickel transport via diffusion (extracellular to periplasm)
   Nickel [extracellular space] <-> Nickel [periplasm]
   Genes: WP_047189208.1 or WP_084730793.1

62. Nitrite transport via diffusion (extracellular to periplasm)
   Nitrite [extracellular space] <-> Nitrite [periplasm]
   Genes: WP_047189208.1 or WP_084730793.1

63. Nitrate transport via diffusion (extracellular to periplasm)
   Nitrate [extracellular space] <-> Nitrate [periplasm]
   Genes: WP_047189208.1 or WP_084730793.1

64. Oxaloacetate transport via diffusion extracellular to periplasm, EC 5.3.2.2
   Oxaloacetate [extracellular space] <-> Oxaloacetate [periplasm]

65. Octanoate transport via diffusion (extracellular to periplasm)
   Octanoate (n-C8:0) [extracellular space] <-> Octanoate (n-C8:0) [periplasm]

66. Ornithine transport via diffusion (extracellular to periplasm)
   Ornithine [extracellular space] <-> Ornithine [periplasm]

67. Orotate transport via diffusion (extracellular to periplasm)
   Orotate [extracellular space] <-> Orotate [periplasm]

68. L-phenylalanine transport via diffusion (extracellular to periplasm)
   L-Phenylalanine [extracellular space] <-> L-Phenylalanine [periplasm]

69. Phosphate transport via diffusion (extracellular to periplasm)
   Phosphate [extracellular space] <-> Phosphate [periplasm]
   Genes: WP_047189208.1 or WP_084730793.1

70. Propionate transport via diffusion
   Propionate (n-C3:0) [extracellular space] <-> Propionate (n-C3:0) [periplasm]
   Genes: WP_047189208.1 or WP_084730793.1

71. 3-phenylpropionate transport via diffusion (extracellular to periplasm)
   Phenylpropanoate [extracellular space] <-> Phenylpropanoate [periplasm]

72. L-Prolinylglycine transport via diffusion (extracellular to periplasm)
   L-Prolinylglycine [extracellular space] <-> L-Prolinylglycine [periplasm]

73. Putrescine transport via diffusion (extracellular to periplasm)
   Putrescine [extracellular space] <-> Putrescine [periplasm]

74. Pyruvate transport via diffusion (extracellular to periplasm)
   Pyruvate [extracellular space] <-> Pyruvate [periplasm]
   Genes: WP_047189208.1 or WP_084730793.1

75. Ribose transport via diffusion (extracellular to periplasm)
   D-Ribose [extracellular space] <-> D-Ribose [periplasm]

76. Shikimate transport via diffusion (extracellular to periplasm)
   Shikimate [extracellular space] <-> Shikimate [periplasm]

77. Sulfite transport via diffusion (extracellular to periplasm)
   Sulfite [extracellular space] <-> Sulfite [periplasm]
   Genes: WP_047189208.1 or WP_084730793.1

78. Sulfate transport via diffusion (extracellular to periplasm)
   Sulfate [extracellular space] <-> Sulfate [periplasm]
   Genes: WP_047189208.1 or WP_084730793.1

79. Sulfoaceate transport via diffusion (extracellular to periplasm)
   Sulfoacetate [extracellular space] <-> Sulfoacetate [periplasm]
   Genes: WP_047189208.1 or WP_084730793.1

80. D-tartrate transport via diffusion (extracellular to periplasm)
   D-tartrate [extracellular space] <-> D-tartrate [periplasm]

81. Tartrate transport via diffusion (extracellular to periplasm)
   L-tartrate [extracellular space] <-> L-tartrate [periplasm]

82. Taurine transport via diffusion (extracellular to periplasm)
   Taurine [extracellular space] <-> Taurine [periplasm]
   Genes: WP_047189208.1 or WP_084730793.1

83. L-threonine transport via diffusion (extracellular to periplasm)
   L-Threonine [extracellular space] <-> L-Threonine [periplasm]

84. Trehalose transport via diffusion (extracellular to periplasm)
   Trehalose [extracellular space] <-> Trehalose [periplasm]

85. Thiosulfate transport via diffusion (extracellular to periplasm)
   Thiosulfate [extracellular space] <-> Thiosulfate [periplasm]
   Genes: WP_047189208.1 or WP_084730793.1

86. Uracil transport via diffusion (extracellular to periplasm)
   Uracil [extracellular space] <-> Uracil [periplasm]

87. L-valine transport via diffusion (extracellular to periplasm)
   L-Valine [extracellular space] <-> L-Valine [periplasm]
   Genes: WP_047189208.1 or WP_084730793.1

88. D-xylose transport via diffusion (extracellular to periplasm)
   D-Xylose [extracellular space] <-> D-Xylose [periplasm]

89. Zinc (Zn+2) transport via diffusion (extracellular to periplasm)
   Zinc [extracellular space] <-> Zinc [periplasm]
   Genes: WP_047189208.1 or WP_084730793.1

Genes: WP_047187054.1, WP_047189208.1, WP_084730793.1, WP_047189252.1

Subsystem: Transport, Outer Membrane Porin